Enterobactin biosynthesis in Panacagrimonas perspica

Class: Siderophore biosynthesis. Proteins placed by automatic annotation (unreviewed entries).

Member. Genes: DFR24_4600 (A0A4S3K8Y2)
  apo-[aryl-carrier protein] + CoA = holo-[aryl-carrier protein] + adenosine 3',5'-bisphosphate + H(+) [RHEA:48404]
  apo-[peptidyl-carrier protein] + CoA = holo-[peptidyl-carrier protein] + adenosine 3',5'-bisphosphate + H(+) [RHEA:46228]
